Vesicle trafficking > exocytic trafficking > exocytosis regulation > Exocyst-associated SCD complex > component SCD1
Secale cereale, MapMan bin assignment (PLAZA 5.0)

Identifier: 22.5.2.1.1
Parent bin: Vesicle trafficking > exocytic trafficking > exocytosis regulation > Exocyst-associated SCD complex

Genes assigned to this bin (1):
- GWHGASIY014964
